A KEGG organism pathway
Organism: Chitinophaga pinensis (Prokaryotes > Bacteria > Bacteroidota > Chitinophaga)
The steps and any description are KEGG's general ones. This genome's genes are matched to them by orthology.

Interactions and regulation (reference wiring, genes placed by orthology)
Key: -> activation, -| inhibition, => induced expression, =| repressed expression, --- binding, -+- dissociation, ..> indirect effect, -/- lost interaction, ... state change.
Cpin_0839 [nagZ] -| Cpin_1835 [blaI] group (Cpin_1835 [blaI], Cpin_2754 [blaI], Cpin_5136 [blaI], Cpin_5182 [blaI], Cpin_6204 [blaI], Cpin_6520 [blaI]) (indirect effect)
Cpin_1835 [blaI] group =| Cpin_1435 [penP]
Cpin_5422 [acrR] =| Cpin_0364 [acrA] group (Cpin_0364 [acrA], Cpin_0609 [acrA], Cpin_1968 [acrA], Cpin_2582 [acrA], Cpin_2663 [acrA], Cpin_2783 [acrA], Cpin_3019 [acrA], Cpin_3340 [acrA], Cpin_3575 [acrA], Cpin_3982 [acrA], Cpin_4014 [acrA], Cpin_4802 [acrA], Cpin_5179 [acrA], Cpin_5359 [acrA], Cpin_5576 [acrA], Cpin_6106 [acrA]); Cpin_0365 [acrB] group (Cpin_0365 [acrB], Cpin_0608 [acrB], Cpin_1969 [acrB], Cpin_2583 [acrB], Cpin_2664 [acrB], Cpin_2784 [acrB], Cpin_3018 [acrB], Cpin_3339 [acrB], Cpin_3576 [acrB], Cpin_3981 [acrB], Cpin_4013 [acrB], Cpin_4801 [acrB], Cpin_5180 [acrB], Cpin_5360 [acrB], Cpin_5577 [acrB], Cpin_6105 [acrB]); Cpin_2785 [oprM] group (Cpin_2785 [oprM], Cpin_3017 [oprM], Cpin_3577 [oprM], Cpin_4800 [oprM], Cpin_5181 [oprM], Cpin_5361 [oprM], Cpin_6104 [oprM])
Cpin_0907 [oxa] -| beta-Lactam antibiotics
beta-Lactam antibiotics -| Cpin_6609 [mrcA]; Cpin_0191 [mrdA]; Cpin_6973 [ftsI]; the complex of Cpin_0365 [acrB] group + Cpin_0364 [acrA] group + Cpin_0366 [tolC] group (Cpin_0366 [tolC], Cpin_0559 [tolC], Cpin_0610 [tolC], Cpin_0962 [tolC], Cpin_1143 [tolC], Cpin_1773 [tolC], Cpin_1967 [tolC], Cpin_2584 [tolC], Cpin_2662 [tolC], Cpin_3983 [tolC], Cpin_4012 [tolC], Cpin_4942 [tolC], Cpin_5330 [tolC], Cpin_5578 [tolC], Cpin_6121 [tolC], Cpin_7078 [tolC], Cpin_2785 [oprM], Cpin_3017 [oprM], Cpin_3577 [oprM], Cpin_4800 [oprM], Cpin_5181 [oprM], Cpin_5361 [oprM], Cpin_6104 [oprM])
beta-Lactam antibiotics -> Cpin_1836 [blaR1] group (Cpin_1836 [blaR1], Cpin_2753 [blaR1], Cpin_5135 [blaR1], Cpin_5199 [blaR1], Cpin_6205 [blaR1], Cpin_6521 [blaR1])
Cpin_1836 [blaR1] group -| Cpin_1835 [blaI] group
Cpin_1435 [penP] -| beta-Lactam antibiotics
Cpin_4572 [bla2] -| beta-Lactam antibiotics

Genes
Cpin_0839: beta-lactamase [K01207; EC 3.2.1.52]
Cpin_1836: peptidase M56 BlaR1 [K02172]
Cpin_2753: peptidase M56 BlaR1 [K02172]
Cpin_5135: peptidase M56 BlaR1 [K02172]
Cpin_5199: peptidase M56 BlaR1 [K02172]
Cpin_6205: peptidase M56 BlaR1 [K02172]
Cpin_6521: TonB family protein [K02172]
Cpin_1835: transcriptional repressor, CopY family [K02171]
Cpin_2754: transcriptional repressor, CopY family [K02171]
Cpin_5136: transcriptional repressor, CopY family [K02171]
Cpin_5182: transcriptional repressor, CopY family [K02171]
Cpin_6204: transcriptional repressor, CopY family [K02171]
Cpin_6520: transcriptional repressor, CopY family [K02171]
Cpin_1435: Beta-lactamase [K17836; EC 3.5.2.6]
Cpin_5422: transcriptional regulator, TetR family [K18136]
Cpin_0364: efflux transporter, RND family, MFP subunit [K03585]
Cpin_0609: efflux transporter, RND family, MFP subunit [K03585]
Cpin_1968: efflux transporter, RND family, MFP subunit [K03585]
Cpin_2582: efflux transporter, RND family, MFP subunit [K03585]
Cpin_2663: efflux transporter, RND family, MFP subunit [K03585]
Cpin_2783: efflux transporter, RND family, MFP subunit [K03585]
Cpin_3019: efflux transporter, RND family, MFP subunit [K03585]
Cpin_3340: efflux transporter, RND family, MFP subunit [K03585]
Cpin_3575: efflux transporter, RND family, MFP subunit [K03585]
Cpin_3982: efflux transporter, RND family, MFP subunit [K03585]
Cpin_4014: efflux transporter, RND family, MFP subunit [K03585]
Cpin_4802: efflux transporter, RND family, MFP subunit [K03585]
Cpin_5179: efflux transporter, RND family, MFP subunit [K03585]
Cpin_5359: efflux transporter, RND family, MFP subunit [K03585]
Cpin_5576: efflux transporter, RND family, MFP subunit [K03585]
Cpin_6106: efflux transporter, RND family, MFP subunit [K03585]
Cpin_0365: acriflavin resistance protein [K18138]
Cpin_0608: acriflavin resistance protein [K18138]
Cpin_1969: transporter, hydrophobe/amphiphile efflux-1 (HAE1) family [K18138]
Cpin_2583: acriflavin resistance protein [K18138]
Cpin_2664: acriflavin resistance protein [K18138]
Cpin_2784: transporter, hydrophobe/amphiphile efflux-1 (HAE1) family [K18138]
Cpin_3018: transporter, hydrophobe/amphiphile efflux-1 (HAE1) family [K18138]
Cpin_3339: transporter, hydrophobe/amphiphile efflux-1 (HAE1) family [K18138]
Cpin_3576: transporter, hydrophobe/amphiphile efflux-1 (HAE1) family [K18138]
Cpin_3981: acriflavin resistance protein [K18138]
Cpin_4013: acriflavin resistance protein [K18138]
Cpin_4801: transporter, hydrophobe/amphiphile efflux-1 (HAE1) family [K18138]
Cpin_5180: transporter, hydrophobe/amphiphile efflux-1 (HAE1) family [K18138]
Cpin_5360: transporter, hydrophobe/amphiphile efflux-1 (HAE1) family [K18138]
Cpin_5577: acriflavin resistance protein [K18138]
Cpin_6105: transporter, hydrophobe/amphiphile efflux-1 (HAE1) family [K18138]
Cpin_2785: RND efflux system, outer membrane lipoprotein, NodT family [K18139]
Cpin_3017: RND efflux system, outer membrane lipoprotein, NodT family [K18139]
Cpin_3577: RND efflux system, outer membrane lipoprotein, NodT family [K18139]
Cpin_4800: RND efflux system, outer membrane lipoprotein, NodT family [K18139]
Cpin_5181: RND efflux system, outer membrane lipoprotein, NodT family [K18139]
Cpin_5361: RND efflux system, outer membrane lipoprotein, NodT family [K18139]
Cpin_6104: RND efflux system, outer membrane lipoprotein, NodT family [K18139]
Cpin_0366: outer membrane efflux protein [K12340]
Cpin_0559: outer membrane efflux protein [K12340]
Cpin_0610: outer membrane efflux protein [K12340]
Cpin_0962: outer membrane efflux protein [K12340]
Cpin_1143: outer membrane efflux protein [K12340]
Cpin_1773: outer membrane efflux protein [K12340]
Cpin_1967: outer membrane efflux protein [K12340]
Cpin_2584: outer membrane efflux protein [K12340]
Cpin_2662: outer membrane efflux protein [K12340]
Cpin_3983: outer membrane efflux protein [K12340]
Cpin_4012: outer membrane efflux protein [K12340]
Cpin_4942: outer membrane efflux protein [K12340]
Cpin_5330: outer membrane efflux protein [K12340]
Cpin_5578: outer membrane efflux protein [K12340]
Cpin_6121: outer membrane efflux protein [K12340]
Cpin_7078: putative outer membrane protein [K12340]
Cpin_6609: glycosyl transferase family 51 [K05366; EC 2.4.99.28, 3.4.16.4]
Cpin_0191: Peptidoglycan glycosyltransferase [K05515; EC 3.4.16.4]
Cpin_6973: Peptidoglycan glycosyltransferase [K03587; EC 3.4.16.4]
Cpin_4572: Beta-lactamase [K17837; EC 3.5.2.6]
Cpin_0907: Beta-lactamase [K17838; EC 3.5.2.6]

The pathway described above: beta-Lactam resistance - Chitinophaga pinensis
KEGG pathway cpi01501
Class: Human Diseases > Drug resistance: antimicrobial

Modules complete in this genome
beta-Lactam resistance, Bla system (M00627)
